MapMan bin: Cell cycle organisation > cytokinesis > preprophase microtubule organization > TON1-TRM-PP2A (TTP) preprophase band formation complex > component TON1
Species: Ananas comosus
Database: MapMan bin assignment (PLAZA 5.0)
Identifier: 13.4.1.2.1
Parent bin: Cell cycle organisation > cytokinesis > preprophase microtubule organization > TON1-TRM-PP2A (TTP) preprophase band formation complex

Genes assigned to this bin (2):
- Aco007026
- LOC109719736 (protein TONNEAU 1a-like)
